Organism: Rattus rattus
Source: Rat Genome Database Pathway Ontology annotations
Evidence codes: ISO sequence orthology

Genes annotated directly: ISO from SMPDB (27):
- Drd1 (dopamine receptor D1)
- Grin3a (glutamate ionotropic receptor NMDA type subunit 3A)
- Atp1b2 (ATPase Na+/K+ transporting subunit beta 2)
- Chrnb2 (cholinergic receptor nicotinic beta 2 subunit)
- Kcnip2 (potassium voltage-gated channel interacting protein 2)
- Htr1a (5-hydroxytryptamine receptor 1A)
- Atp1b1 (ATPase Na+/K+ transporting subunit beta 1)
- Atp1a3 (ATPase Na+/K+ transporting subunit alpha 3)
- Cacna2d2 (calcium voltage-gated channel auxiliary subunit alpha2delta 2)
- Atp1b3 (ATPase Na+/K+ transporting subunit beta 3)
- Oprm1 (opioid receptor mu 1)
- Adra1a (adrenoceptor alpha 1A)
- Atp1b4 (ATPase Na+/K+ transporting family member beta 4)
- Pcsk2 (proprotein convertase subtilisin/kexin type 2)
- Maob (monoamine oxidase B)
- Maoa (monoamine oxidase A)
- Scn1b (sodium voltage-gated channel beta subunit 1)
- Chrna4 (cholinergic receptor nicotinic alpha 4 subunit)
- Grin2a (glutamate ionotropic receptor NMDA type subunit 2A)
- Cacnb1 (calcium voltage-gated channel auxiliary subunit beta 1)
- Pomc (proopiomelanocortin)
- Atp1a1 (ATPase Na+/K+ transporting subunit alpha 1)
- Fxyd2 (FXYD domain containing ion transport regulator 2)
- Slc6a4 (solute carrier family 6 member 4)
- Grin1 (glutamate ionotropic receptor NMDA type subunit 1)
- Cacna1a (calcium voltage-gated channel subunit alpha1 A)
- Scn10a (sodium voltage-gated channel alpha subunit 10)

Pathway: citalopram pharmacodynamics pathway
The pathway of citalopram-target interaction and of the biochemical or physiological responses to drug. The drug is used in the treatment of major depressive disorders and its effect results from selective inhibition of serotonin reuptake. Genetic variations can cause differences in the response of the organism to the drug.
Identifier: PW:0002118
Parent terms: is a citalopram drug pathway
